Organism: Phaeocystidibacter luteus. Proteins placed by automatic annotation (unreviewed entries).

Sub-pathway: GMP from XMP (L-Gln route)
Step 1 of 1: GMP synthase (glutamine-hydrolyzing) (EC 6.3.5.2). Genes: guaA (F8C67_00220, A0A6N6RK46)
  XMP + L-glutamine + ATP + H2O = GMP + L-glutamate + AMP + diphosphate + 2 H(+) [RHEA:11680]

Pathway: GMP biosynthesis (purine metabolism) in Phaeocystidibacter luteus.
